Folate biosynthesis in Acidipropionibacterium acidipropionici ATCC 4875

Genome GCF_000310065.1 (Actinomycetota); 7 of 9 orthologous groups present.

- FolE, GTP cyclohydrolase I (COG0302; EC 3.5.4.16): PACID_RS13930 (WP_051143686.1, 204 aa)
  GTP + H2O = 7,8-dihydroneopterin 3'-triphosphate + formate + H(+)
- NIF3, GTP cyclohydrolase II (COG0327; EC 3.5.4.16): PACID_RS05885 (WP_015069929.1, 272 aa)
  GTP + H2O = 7,8-dihydroneopterin 3'-triphosphate + formate + H(+)
- FolB, Dihydroneopterin aldolase (COG1539; EC 4.1.2.25): PACID_RS13920 (WP_036937203.1, 124 aa)
  7,8-dihydroneopterin = 6-hydroxymethyl-7,8-dihydropterin + glycolaldehyde
- FolK, 7,8-dihydro-6-hydroxymethylpterin-pyrophosphokinase (COG0801; EC 2.7.6.3): PACID_RS13915 (WP_015071509.1, 187 aa)
  6-hydroxymethyl-7,8-dihydropterin + ATP = (7,8-dihydropterin-6-yl)methyl diphosphate + AMP + H(+)
- FolP, Dihydropteroate synthase (COG0294; EC 2.5.1.15): PACID_RS04265 (WP_015069622.1, 295 aa), PACID_RS13925 (WP_041707618.1, 288 aa)
  (7,8-dihydropterin-6-yl)methyl diphosphate + 4-aminobenzoate = 7,8-dihydropteroate + diphosphate
- FolC, Folylpolyglutamate synthase/Dihydrofolate synthase (COG0285; EC 6.3.2.12;EC 6.3.2.17): PACID_RS06520 (WP_015070052.1, 492 aa)
  7,8-dihydropteroate + L-glutamate + ATP = 7,8-dihydrofolate + ADP + phosphate + H(+); (6S)-5,6,7,8-tetrahydrofolyl-(gamma-L-Glu)(n) + L-glutamate + ATP = (6S)-5,6,7,8-tetrahydrofolyl-(gamma-L-Glu)(n+1) + ADP + phosphate + H(+)
- FolA, Dihydrofolate reductase (COG0262; EC 1.5.1.3): PACID_RS04640 (WP_015069696.1, 199 aa), PACID_RS05340 (WP_015069820.1, 185 aa), PACID_RS05345 (WP_015069821.1, 190 aa), PACID_RS08495 (WP_015070437.1, 175 aa), PACID_RS11695 (WP_015071053.1, 192 aa), PACID_RS11705 (WP_041707582.1, 161 aa), PACID_RS13120 (WP_015071347.1, 222 aa)
  (6S)-5,6,7,8-tetrahydrofolate + NADP(+) = 7,8-dihydrofolate + NADPH + H(+)
Not found in this genome: FolE2 (COG1469), PhoA (COG1785)
